Protein lipoylation via endogenous pathway in SAR86 cluster bacterium SAR86E

Class: Protein modification. Proteins placed by automatic annotation (unreviewed entries).

Sub-pathway: protein N(6)-(lipoyl)lysine from octanoyl-[acyl-carrier-protein]
Step 1 of 2: lipoyl(octanoyl) transferase (EC 2.3.1.181). Genes: lipB (B273_0848, K6G699)
  octanoyl-[ACP] + L-lysyl-[protein] = N(6)-octanoyl-L-lysyl-[protein] + holo-[ACP] + H(+) [RHEA:17665]
Step 2 of 2: lipoyl synthase (EC 2.8.1.8). Genes: lipA (B273_0847, K6G6W2)
  [[Fe-S] cluster scaffold protein carrying a second [4Fe-4S](2+) cluster] + N(6)-octanoyl-L-lysyl-[protein] + 2 oxidized [2Fe-2S]-[ferredoxin] + 2 S-adenosyl-L-methionine + 4 H(+) = [[Fe-S] cluster scaffold protein] + N(6)-[(R)-dihydrolipoyl]-L-lysyl-[protein] + 4 Fe(3+) + 2 hydrogen sulfide + 2 5'-deoxyadenosine + 2 L-methionine + 2 reduced [2Fe-2S]-[ferredoxin] [RHEA:16585]
